A KEGG organism pathway
Organism: Streptomyces chromofuscus (Prokaryotes > Bacteria > Actinomycetota > Streptomyces)
The steps and any description are KEGG's general ones. This genome's genes are matched to them by orthology.
Only part of this genome's gene assignments is listed here.

## Reaction sequence 1
1. Phosphatidate => CDP-diacylglycerol. CTP + Phosphatidate <=> Diphosphate + CDP-diacylglycerol (R01799, EC 2.7.7.41). Catalysed by phosphatidate cytidylyltransferase: IPT68_26745.
2. CDP-diacylglycerol => Phosphatidylserine. CDP-diacylglycerol + L-Serine <=> CMP + Phosphatidylserine (R01800, EC 2.7.8.8). Catalysed by CDP-diacylglycerol---serine O-phosphatidyltransferase: pssA (IPT68_30295).
3. Phosphatidylserine => Phosphatidylethanolamine. Phosphatidylserine <=> Phosphatidylethanolamine + CO2 (R02055, EC 4.1.1.65). Catalysed by phosphatidylserine decarboxylase: IPT68_30300.

## Further reactions
- 1,2-Diacyl-sn-glycerol => Phosphatidate. ATP + 1,2-Diacyl-sn-glycerol <=> ADP + Phosphatidate (R02240, EC 2.7.1.107). Catalysed by diacylglycerol kinase (ATP): IPT68_07220.
- Phosphatidylcholine => Choline phosphate + 1,2-Diacyl-sn-glycerol. Phosphatidylcholine + H2O <=> 1,2-Diacyl-sn-glycerol + Choline phosphate (R01312, EC 3.1.4.3). Catalysed by phospholipase C: IPT68_31340.
- sn-Glycero-3-phosphocholine => sn-Glycerol 3-phosphate + Choline. sn-Glycero-3-phosphocholine + H2O <=> Choline + sn-Glycerol 3-phosphate (R01030, EC 3.1.4.46). Catalysed by glycerophosphoryl diester phosphodiesterase: IPT68_04600, IPT68_06180, IPT68_06885, IPT68_17960, IPT68_26835, IPT68_31000.
- sn-Glycerol 3-phosphate <=> Glycerone phosphate. sn-Glycerol 3-phosphate + NAD+ <=> Glycerone phosphate + NADH + H+ (R00842, EC 1.1.1.94). Catalysed by glycerol-3-phosphate dehydrogenase (NAD(P)+): IPT68_26430.
- 1-Acyl-sn-glycerol 3-phosphate => Phosphatidate. Phosphatidate + CoA <=> 1-Acyl-sn-glycerol 3-phosphate + Acyl-CoA (R02241, EC 2.3.1.51). Catalysed by 1-acyl-sn-glycerol-3-phosphate acyltransferase: IPT68_05295, IPT68_06890, IPT68_07970, IPT68_09970.
- Glycerone phosphate => sn-Glycerol 1-phosphate. sn-Glycerol 1-phosphate + NAD+ <=> Glycerone phosphate + NADH + H+ (R05679, EC 1.1.1.261). Catalysed by glycerol-1-phosphate dehydrogenase [NAD(P)+]: IPT68_31675.
- Glycerone phosphate => sn-Glycerol 1-phosphate. sn-Glycerol 1-phosphate + NADP+ <=> Glycerone phosphate + NADPH + H+ (R05680, EC 1.1.1.261). Catalysed by glycerol-1-phosphate dehydrogenase [NAD(P)+]: IPT68_31675.
- sn-Glycerol 3-phosphate <=> Glycerone phosphate. sn-Glycerol 3-phosphate + NADP+ <=> Glycerone phosphate + NADPH + H+ (R00844, EC 1.1.1.94). Catalysed by glycerol-3-phosphate dehydrogenase (NAD(P)+): IPT68_26430.
- sn-Glycerol 3-phosphate <=> Glycerone phosphate. sn-Glycerol 3-phosphate + FAD <=> Glycerone phosphate + FADH2 (R00848, EC 1.1.5.3). Catalysed by glycerol-3-phosphate dehydrogenase: IPT68_07375, IPT68_21855.
- Phosphatidylethanolamine => Ethanolamine phosphate + 1,2-Diacyl-sn-glycerol. Phosphatidylethanolamine + H2O <=> 1,2-Diacyl-sn-glycerol + Ethanolamine phosphate (R02052, EC 3.1.4.3). Catalysed by phospholipase C: IPT68_31340.
- sn-Glycero-3-phosphoethanolamine => Ethanolamine + sn-Glycerol 3-phosphate. sn-Glycero-3-phosphoethanolamine + H2O <=> Ethanolamine + sn-Glycerol 3-phosphate (R01470, EC 3.1.4.46). Catalysed by glycerophosphoryl diester phosphodiesterase: IPT68_04600, IPT68_06180, IPT68_06885, IPT68_17960, IPT68_26835, IPT68_31000.
- CDP-diacylglycerol => Phosphatidylglycerophosphate. CDP-diacylglycerol + sn-Glycerol 3-phosphate <=> CMP + Phosphatidylglycerophosphate (R01801, EC 2.7.8.5). Catalysed by CDP-diacylglycerol---glycerol-3-phosphate 3-phosphatidyltransferase: pgsA (IPT68_27300).
- Phosphatidylglycerol => 1,2-Diacyl-sn-glycerol + 1,2-Diacyl-sn-glycerol. Phosphatidylglycerol + H2O <=> 1,2-Diacyl-sn-glycerol + sn-Glycerol 3-phosphate (R02027, EC 3.1.4.3). Catalysed by phospholipase C: IPT68_31340.
- CDP-diacylglycerol + Phosphatidylglycerol => Cardiolipin. Phosphatidylglycerol + CDP-diacylglycerol <=> Cardiolipin + CMP (R02030, EC 2.7.8.41). Catalysed by cardiolipin synthase (CMP-forming): IPT68_06000.

This pathway is Glycerophospholipid metabolism - Streptomyces chromofuscus.
KEGG pathway schf00564
Class: Metabolism > Lipid metabolism

## Modules complete in this genome
- Phosphatidylethanolamine (PE) biosynthesis, PA => PS => PE (M00093)
